One subsystem of AGORA2 Lachnospiraceae bacterium 2 1 58FAA, a genome-scale metabolic model of Lachnospiraceae bacterium 2 1 58FAA, version 2.01: 18 reactions and 3 genes.
Reactions are grouped by the subsystem they have in other AGORA2 strains.

1. Hydrolysis of L-alanyl-L-aspartate, EC 3.4.11.23
   L-alanyl-L-aspartate + Water <=> L-alanine + L-aspartate  (cytoplasm)
   Genes: HMPREF0991_RS02835 or HMPREF0991_RS02570 or HMPREF0991_RS06175

2. Hydrolysis of L-alanyl-L-glutamine, EC 3.4.11.23
   L-alanyl-L-glutamine + Water <=> L-alanine + L-glutamine  (cytoplasm)
   Genes: HMPREF0991_RS02835 or HMPREF0991_RS02570 or HMPREF0991_RS06175

3. Hydrolysis of L-alanyl-L-glutamate, EC 3.4.11.23
   L-alanyl-L-glutamate + Water <=> L-alanine + L-glutamate  (cytoplasm)
   Genes: HMPREF0991_RS02835 or HMPREF0991_RS02570 or HMPREF0991_RS06175

4. Hydrolysis of L-alanylglycine, EC 3.4.11.23
   L-alanylglycine + Water <=> L-alanine + Glycine  (cytoplasm)
   Genes: HMPREF0991_RS02835 or HMPREF0991_RS02570 or HMPREF0991_RS06175

5. Hydrolysis of L-alanyl-L-histidine, EC 3.4.11.23
   L-alanyl-L-histidine + Water <=> L-alanine + L-histidine  (cytoplasm)
   Genes: HMPREF0991_RS02835 or HMPREF0991_RS02570 or HMPREF0991_RS06175

6. Hydrolysis of L-alanyl-L-leucine, EC 3.4.11.23
   L-alanyl-L-leucine + Water <=> L-alanine + L-leucine  (cytoplasm)
   Genes: HMPREF0991_RS02835 or HMPREF0991_RS02570 or HMPREF0991_RS06175

7. Hydrolysis of L-alanyl-L-threonine, EC 3.4.11.23
   L-alanyl-L-threonine + Water <=> L-alanine + L-threonine  (cytoplasm)
   Genes: HMPREF0991_RS02835 or HMPREF0991_RS02570 or HMPREF0991_RS06175

8. Hydrolysis of L-methionyl-L-alanine, EC 3.4.11.23
   Water + L-methionyl-L-alanine <=> L-alanine + L-methionine  (cytoplasm)
   Genes: HMPREF0991_RS02835 or HMPREF0991_RS02570 or HMPREF0991_RS06175

9. Hydrolysis of Glycyl-L-methionine, EC 3.4.11.23
   Glycyl-L-methionine + Water <=> Glycine + L-methionine  (cytoplasm)
   Genes: HMPREF0991_RS02835 or HMPREF0991_RS02570 or HMPREF0991_RS06175

10. Hydrolysis of Glycyl-L-asparagine, EC 3.4.11.23
   Glycyl-L-asparagine + Water <=> L-asparagine + Glycine  (cytoplasm)
   Genes: HMPREF0991_RS02835 or HMPREF0991_RS02570 or HMPREF0991_RS06175

11. Hydrolysis of Glycyl-L-aspartate, EC 3.4.11.23
   Glycyl-L-aspartate + Water <=> L-aspartate + Glycine  (cytoplasm)
   Genes: HMPREF0991_RS02835 or HMPREF0991_RS02570 or HMPREF0991_RS06175

12. Hydrolysis of Glycyl-L-glutamine, EC 3.4.11.23
   Glycyl-L-glutamine + Water <=> L-glutamine + Glycine  (cytoplasm)
   Genes: HMPREF0991_RS02835 or HMPREF0991_RS02570 or HMPREF0991_RS06175

13. Hydrolysis of Glycyl-L-glutamate, EC 3.4.11.23
   Glycyl-L-glutamate + Water <=> L-glutamate + Glycine  (cytoplasm)
   Genes: HMPREF0991_RS02835 or HMPREF0991_RS02570 or HMPREF0991_RS06175

14. Hydrolysis of Glycylleucine, EC 3.4.11.2
   Glycylleucine + Water <=> Glycine + L-leucine  (cytoplasm)
   Genes: HMPREF0991_RS02835 or HMPREF0991_RS02570 or HMPREF0991_RS06175

15. Hydrolysis of Glycylphenylalanine, EC 3.4.11.2
   Glycylphenylalanine + Water <=> Glycine + L-phenylalanine  (cytoplasm)
   Genes: HMPREF0991_RS02835 or HMPREF0991_RS02570 or HMPREF0991_RS06175

16. Hydrolysis of Prolylglycine, EC 3.4.13.18
   Glycylproline + Water <=> Glycine + L-proline  (cytoplasm)
   Genes: HMPREF0991_RS02835 or HMPREF0991_RS02570 or HMPREF0991_RS06175

17. Hydrolysis of Glycyl-L-tyrosine, EC 3.4.11.23
   Glycyl-L-tyrosine + Water <=> Glycine + L-tyrosine  (cytoplasm)
   Genes: HMPREF0991_RS02835 or HMPREF0991_RS02570 or HMPREF0991_RS06175

18. Gly-Cys aminopeptidase
   Gly-Cys + Water => L-cysteine + Glycine  (cytoplasm)
   Genes: HMPREF0991_RS02835 or HMPREF0991_RS02570 or HMPREF0991_RS06175

Genes: HMPREF0991_RS02835, HMPREF0991_RS02570, HMPREF0991_RS06175

Subsystem: Peptide metabolism